52773.3 (emmamglass/PATHGENN): Purine metabolism
Organism: Schaalia meyeri
68 reactions and 63 genes.
The model file names no subsystems; reactions are grouped by the subsystem or pathway that their identifiers have in BiGG, VMH, KEGG or MetaCyc, so a group may be only a fragment of its pathway.
Identifiers like amy:ADJ76_08225 are KEGG genes, often of other species, which seem to stand in for this genome's matching genes.

- SAICAR <=> Fumarate + AICAR in the cytosol. 6-N-(1,2-Dicarboxyethyl)Amp Amp-Lyase (EC 4.3.2.2), encoded by amy:ADJ76_08225 or splu:LK06_002835.
- Adenylosuccinate <=> AMP + Fumarate in the cytosol. 6-N-(1,2-dicarboxyethyl)AMP AMP-lyase (EC 4.3.2.2), encoded by amy:ADJ76_08225 or splu:LK06_002835.
- APS + ATP => Sulfate + AppppA + H+ in the cytosol. APS:ATP adenylyltransferase (EC 2.7.7.53), encoded by thm:CL1_0673 or mets:DK389_12320 or amy:ADJ76_02620.
- H2O + AppppA <=> ATP + AMP + H+ in the cytosol. P1,P4-Bis(5'-Adenosyl)-Tetraphosphate Adenylohydrolase (EC 3.6.1.17, 3.6.1.61), encoded by tco:Theco_2395 or tos:Theos_0154.
- ATP + ADP => Phosphate + H+ + AppppA in the cytosol. ADP:ATP adenylyltransferase (EC 2.7.7.53), encoded by thm:CL1_0673 or mets:DK389_12320 or amy:ADJ76_02620.
- Guanine + PRPP => GMP + PPi + H+ in the cytosol. Diphosphate 5-Phospho-Alpha-D-Ribosyltransferase (EC 2.4.2.22, 2.4.2.7, 2.4.2.8), encoded by syf:Synpcc7942_2454 or amy:ADJ76_02760 or miv:C4E04_10825 or amy:ADJ76_06480.
- ATP + H+ + GMP <=> ADP + GDP in the cytosol. Guanylate Kinase (EC 2.7.4.8), encoded by plak:A1s21155_03550 or amy:ADJ76_03225.
- H2O + GMP <=> Phosphate + Guanosine in the cytosol. 5'-AMP nucleotidase (EC 3.1.3.5), encoded by amy:ADJ76_07465 or amy:ADJ76_00680 or lxl:KDY119_03141 or bih:BIP78_1623.
- 5-Amino-4-imidazolecarboxyamide + PRPP => AICAR + PPi + H+ in the cytosol. 1-(5'-Phosphoribosyl)-5-Amino-4-Imidazolecarboxamide:Pyrophosphate Phosphoribosyltransferase (EC 2.4.2.7), encoded by syf:Synpcc7942_2454 or amy:ADJ76_02760.
- ATP => cAMP + PPi + H+ in the cytosol. Adenylate Cyclase, Nucleus (EC 4.6.1.1), encoded by aba:Acid345_2395 or oxy:HCG48_15465 or arp:NIES39_A07050 or moc:BB934_28650 or amy:ADJ76_01290 or rhl:LPU83_pLPU83d0820 or bof:FQV39_14950 or ter:Tery_3412.
- H2O + cAMP => AMP + H+ in the cytosol. Adenosine 3',5'-Phosphate 5'-Nucleotidohydrolase, Nucleus (EC 3.1.4.17, 3.1.4.53), encoded by rfs:C1I64_15250 or ccoh:SAMEA4530647_0482.
- GTP => cGMP + PPi + H+ in the cytosol. Guanylate Cyclase, Nucleus (EC 4.6.1.1, 4.6.1.2), encoded by aba:Acid345_2395 or oxy:HCG48_15465 or arp:NIES39_A07050 or moc:BB934_28650 or amy:ADJ76_01290 or rhl:LPU83_pLPU83d0820 or bof:FQV39_14950 or ter:Tery_3412.
- ATP + IDP <=> ADP + ITP in the cytosol. ATP:IDP phosphotransferase (EC 2.7.4.6), encoded by amy:ADJ76_02430.
- H2O + ITP => PPi + 2 H+ + IMP in the cytosol. Inosine 5'-triphosphate pyrophosphohydrolase (EC 3.6.1.-, 3.6.1.19, 3.6.1.8), encoded by amy:ADJ76_01595 or cst:CLOST_0588.
- IMP + H2O + NAD <=> XMP + NADH + H+ in the cytosol. IMP dehydrogenase (EC 1.1.1.205), encoded by amy:ADJ76_00670 or dda:Dd703_2729 or amy:ADJ76_00650.
- ATP + NH3 + XMP => PPi + AMP + 3 H+ + GMP in the cytosol. Gmp Synthetase (EC 6.3.4.1, 6.3.5.2), encoded by amy:ADJ76_05745 or aaci:ASQ49_03360 or amy:ADJ76_05125.
- H2O + ATP + L-Glutamine + XMP => PPi + AMP + L-Glutamate + 3 H+ + GMP in the cytosol. GMP synthase (EC 6.3.5.2), encoded by amy:ADJ76_05745 or aaci:ASQ49_03360 or amy:ADJ76_05125.
- H2O + XMP => Phosphate + Xanthosine in the cytosol. Xanthosine 5'-Phosphate Phosphohydrolase (EC 3.1.3.5), encoded by amy:ADJ76_07465 or amy:ADJ76_00680 or lxl:KDY119_03141 or bih:BIP78_1623.
- H2O + IMP <=> Phosphate + Inosine in the cytosol. 5'-AMP nucleotidase (EC 3.1.3.5, 3.1.3.99), encoded by amy:ADJ76_07465 or amy:ADJ76_00680 or lxl:KDY119_03141 or bih:BIP78_1623.
- H2O + H+ + Adenosine <=> NH3 + Inosine in the cytosol. Adenosine Deaminase (EC 3.5.4.4), encoded by amy:ADJ76_06045.
- GTP + L-Aspartate + IMP => Phosphate + GDP + 2 H+ + Adenylosuccinate in the cytosol. ADENYLOSUCCINATE-SYNTHASE-RXN (EC 6.3.4.4), encoded by amy:ADJ76_06640.
- =>. ATP:ADP phosphatransferase, encoded by amy:ADJ76_02430. Closed in the default model.
- ATP + GDP <=> ADP + GTP in the cytosol. Gdp Phosphotransferase (EC 2.7.4.6), encoded by amy:ADJ76_02430.
- dIDP + ATP <=> dITP + ADP in the cytosol. Atp:Didp Phosphotransferase (EC 2.7.4.6), encoded by amy:ADJ76_02430.
- H2O + dITP => dIMP + PPi + 2 H+ in the cytosol. 2'-Deoxyinosine-5'-triphosphate pyrophosphohydrolase (EC 3.6.1.-, 3.6.1.19), encoded by amy:ADJ76_01595 or cst:CLOST_0588.
- H2O + ATP => ADP + Phosphate + H+ in the cytosol. 3.6.4.9-RXN (EC 3.6.1.15, 3.6.1.3, 3.6.1.5), encoded by opr:Ocepr_0567 or amy:ADJ76_08180 or mhw:ACT01_02145 or psuu:Psuf_076900.
- ADPribose + H2O => AMP + 2 H+ + ribose-5-phosphate in the cytosol. Adp-Ribose Pyrophosphatase (EC 3.6.1.-, 3.6.1.13, 3.6.1.21), encoded by thep:DYI95_005725.
- ATP + NH3 + ribose-5-phosphate => 5-Phosphoribosylamine + ADP + Phosphate + H+ in the cytosol. Ribose-5-phosphate:ammonia ligase (ADP-forming) (EC 6.3.4.7), no gene assigned.
- ATP + Glycine + 5-Phosphoribosylamine => GAR + ADP + Phosphate + H+ in the cytosol. 5-Phospho-D-ribosylamine:glycine ligase (ADP-forming) (EC 6.3.4.13), no gene assigned.
- 10-Formyltetrahydrofolate + GAR <=> H+ + Tetrahydrofolate + N-Formyl-GAR in the cytosol. Phosphoribosylglycinamide Formyltransferase (EC 2.1.2.2), encoded by soo:FBF35_05525.
- H2O + ATP + L-Glutamine + N-Formyl-GAR => ADP + Phosphate + L-Glutamate + H+ + 5'-Phosphoribosylformylglycinamidine in the cytosol. 5'-Phosphoribosylformylglycinamide:L-Glutamine Amido-Ligase (Adp-Forming) (EC 6.3.5.3), no gene assigned.
- 5'-Phosphoribosylformylglycinamidine + ATP => AIR + ADP + Phosphate + H+ in the cytosol. 2-(Formamido)-N1-(5-Phosphoribosyl)Acetamidine Cyclo-Ligase (Adp-Forming) (EC 6.3.3.1), no gene assigned.
- XTP + H2O => PPi + 2 H+ + XMP in the cytosol. XTP pyrophosphohydrolase (EC 3.6.1.-, 3.6.1.19, 3.6.1.66), encoded by amy:ADJ76_01595 or cst:CLOST_0588.
- H2O + GTP => PPi + 2 H+ + GMP in the cytosol. GTP diphosphohydrolase (diphosphate-forming) (EC 3.6.1.19, 3.6.1.8), encoded by amy:ADJ76_01595 or cst:CLOST_0588.
- GDP + trdrd <=> H2O + dGDP + trdox in the cytosol. 2'-Deoxyguanosine 5'-diphosphate:oxidized-thioredoxin (EC 1.17.4.1), encoded by amy:ADJ76_07180 or jpo:G7058_09485 or amy:ADJ76_07270.
- dGDP + ATP <=> dGTP + ADP in the cytosol. Dgdp Phosphotransferase (EC 2.7.4.6), encoded by amy:ADJ76_02430.
- H2O + dGTP => PPi + 2 H+ + dGMP in the cytosol. 2'-Deoxyguanosine 5'-triphosphate diphosphohydrolase (EC 3.6.1.-, 3.6.1.19), encoded by amy:ADJ76_01595 or cst:CLOST_0588.
- dGMP + ATP + H+ <=> ADP + dGDP in the cytosol. Dgmp Phosphotransferase (EC 2.7.4.12, 2.7.4.8), encoded by plak:A1s21155_03550 or amy:ADJ76_03225.
- Phosphoenolpyruvate + H+ + dGDP <=> Pyruvate + dGTP in the cytosol. dATP:pyruvate O2-phosphotransferase (EC 2.7.1.40), encoded by soo:FBF35_05625.
- GDP + Phosphoenolpyruvate + H+ <=> Pyruvate + GTP in the cytosol. GTP:pyruvate 2-O-phosphotransferase (EC 2.7.1.40), encoded by soo:FBF35_05625.
- Phosphoenolpyruvate + H+ + dADP <=> Pyruvate + dATP in the cytosol. dATP:pyruvate 2-O-phosphotransferase (EC 2.7.1.40), encoded by soo:FBF35_05625.
- dADP + ATP <=> dATP + ADP in the cytosol. Dadp Phosphotransferase (EC 2.7.4.6), encoded by amy:ADJ76_02430.
- H2O + dGTP <=> Triphosphate + Deoxyguanosine + H+ in the cytosol. dGTP triphosphohydrolase (EC 3.1.5.1), encoded by amy:ADJ76_04690.
- H2O + dGMP => Phosphate + Deoxyguanosine in the cytosol. 2'-Deoxyguanosine 5'-monophosphate phosphohydrolase (EC 3.1.3.5), encoded by amy:ADJ76_07465 or amy:ADJ76_00680 or lxl:KDY119_03141 or bih:BIP78_1623.
- ADP + trdrd <=> H2O + dADP + trdox in the cytosol. 2'-Deoxyadenosine 5'-diphosphate:oxidized-thioredoxin (EC 1.17.4.1), encoded by amy:ADJ76_07180 or jpo:G7058_09485 or amy:ADJ76_07270.
- dAMP + ATP + H+ <=> ADP + dADP in the cytosol. Atp:Damp Phosphotransferase (EC 2.7.4.11, 2.7.4.3), encoded by amy:ADJ76_00440.
- Guanine + deoxyribose-1-phosphate => Deoxyguanosine + Phosphate in the cytosol. Deoxyguanosine:orthophosphate ribosyltransferase (EC 2.4.2.1, 2.4.2.4), encoded by amy:ADJ76_04585 or amy:ADJ76_00720.
- ATP + AMP + H+ <=> 2 ADP in the cytosol. Adenylokinase (EC 2.7.4.3), encoded by amy:ADJ76_00440.
- H2O + AMP => Phosphate + Adenosine in the cytosol. 5'-Nucleotidase (EC 3.1.3.5), encoded by amy:ADJ76_07465 or amy:ADJ76_00680 or lxl:KDY119_03141 or bih:BIP78_1623.
- Adenosine + Phosphate <=> Adenine + Ribose 1-phosphate in the cytosol. Purine Nucleoside Phosphorylase (EC 2.4.2.1), encoded by amy:ADJ76_04585 or amy:ADJ76_00720.
- Adenine + PRPP => PPi + AMP + H+ in the cytosol. ADENPRIBOSYLTRAN-RXN (EC 2.4.2.7, 2.4.2.8), encoded by syf:Synpcc7942_2454 or amy:ADJ76_02760 or amy:ADJ76_06480.
- Adenine + deoxyribose-1-phosphate => Deoxyadenosine + Phosphate in the cytosol. Deoxyadenosine:orthophosphate ribosyltransferase (EC 2.4.2.1), encoded by amy:ADJ76_04585 or amy:ADJ76_00720.
- H2O + H+ + Deoxyadenosine <=> NH3 + Deoxyinosine in the cytosol. Deoxyadenosine Aminohydrolase (EC 3.5.4.4), encoded by amy:ADJ76_06045.
- H2O + H+ + Adenine <=> NH3 + HYXN in the cytosol. Adenine aminohydrolase (EC 3.5.4.2), encoded by amy:ADJ76_04270.
- HYXN + Ribose 1-phosphate => Inosine + Phosphate in the cytosol. Inosine:Phosphate Alpha-D-Ribosyltransferase (EC 2.4.2.1, 2.4.2.15), encoded by amy:ADJ76_04585 or amy:ADJ76_00720.
- HYXN + deoxyribose-1-phosphate => Deoxyinosine + Phosphate in the cytosol. Deoxyinosine:orthophosphate ribosyltransferase (EC 2.4.2.1, 2.4.2.4), encoded by amy:ADJ76_04585 or amy:ADJ76_00720.
- PRPP + HYXN => PPi + H+ + IMP in the cytosol. Hypoxanthine Phosphoribosyltransferase (EC 2.4.2.8), encoded by amy:ADJ76_06480.
- H2O + AMP <=> alpha-D-Ribose 5-phosphate + Adenine in the cytosol. Amp Phosphoribohydrolase (EC 3.2.2.4), encoded by pvc:G3341_15655.
- XAN + Ribose 1-phosphate => Xanthosine + Phosphate in the cytosol. Xanthosine:Orthophosphate Ribosyltransferase (EC 2.4.2.-, 2.4.2.1), encoded by amy:ADJ76_04585 or amy:ADJ76_00720.
- Guanine + Ribose 1-phosphate => Guanosine + Phosphate in the cytosol. Purine Nucleoside Phosphorylase (EC 2.4.2.1, 2.4.2.15), encoded by amy:ADJ76_04585 or amy:ADJ76_00720.
- H2O + dAMP => Phosphate + Deoxyadenosine in the cytosol. 2'-Deoxyadenosine 5'-monophosphate phosphohydrolase (EC 3.1.3.5), encoded by amy:ADJ76_07465 or amy:ADJ76_00680 or lxl:KDY119_03141 or bih:BIP78_1623.
- PPi + APS => ATP + Sulfate in the cytosol. Sulfate Adenylyltransferase (EC 2.7.7.4), encoded by nde:NIDE0411 or rey:O5Y_00635 or brc:BCCGELA001_32535 or azz:DEW08_13305 or pmob:HG718_01310.
- ATP + APS <=> 3-phosphoadenylylsulfate + ADP + H+ in the cytosol. Adenylylsulfate Kinase (EC 2.7.1.25), encoded by nde:NIDE0411 or rey:O5Y_00635 or brc:BCCGELA001_32535 or azz:DEW08_13305 or pmob:HG718_01310.
- ATP + GTP <=> AMP + 2 H+ + Guanosine 5'-triphosphate,3'-diphosphate in the cytosol. Gtp Diphosphokinase (EC 2.7.6.5), encoded by amy:ADJ76_02765.
- Guanosine 5'-triphosphate,3'-diphosphate + H2O => Guanosine 3',5'-bis(diphosphate) + Phosphate + H+ in the cytosol. Guanosine-5'-Triphosphate,3'-Diphosphate Pyrophosphatase (EC 3.6.1.11, 3.6.1.40), encoded by amy:ADJ76_01065 or teh:GKE56_16120.
- H2O + Guanosine 3',5'-bis(diphosphate) => PPi + GDP in the cytosol. Guanosine-3',5'-bis(diphosphate) 3'-pyrophosphohydrolase (EC 3.1.7.2), encoded by amy:ADJ76_02765.
- ADP + 2 H+ + Carbamoylphosphate => ATP + CO2 + NH3 in the cytosol. ATP:carbamate phosphotransferase (EC 2.7.2.2), encoded by amy:ADJ76_04395.
- PRPP + XAN => PPi + H+ + XMP in the cytosol. Xmp:Pyrophosphate Phosphoribosyltransferase (EC 2.4.2.22, 2.4.2.8), encoded by miv:C4E04_10825 or amy:ADJ76_06480.

Genes: amy:ADJ76_00670, dda:Dd703_2729, amy:ADJ76_00650, amy:ADJ76_08225, splu:LK06_002835, thm:CL1_0673, mets:DK389_12320, amy:ADJ76_02620, amy:ADJ76_01065, teh:GKE56_16120, syf:Synpcc7942_2454, amy:ADJ76_02760, amy:ADJ76_06480, miv:C4E04_10825, aba:Acid345_2395, oxy:HCG48_15465, arp:NIES39_A07050, moc:BB934_28650, amy:ADJ76_01290, rhl:LPU83_pLPU83d0820, bof:FQV39_14950, ter:Tery_3412, amy:ADJ76_02430, plak:A1s21155_03550, amy:ADJ76_03225, opr:Ocepr_0567, amy:ADJ76_08180, mhw:ACT01_02145, psuu:Psuf_076900, amy:ADJ76_05745, aaci:ASQ49_03360, amy:ADJ76_05125, thep:DYI95_005725, soo:FBF35_05525, amy:ADJ76_01595, cst:CLOST_0588, amy:ADJ76_07180, jpo:G7058_09485, amy:ADJ76_07270, amy:ADJ76_04585, amy:ADJ76_00720, amy:ADJ76_00440, amy:ADJ76_07465, amy:ADJ76_00680, lxl:KDY119_03141, bih:BIP78_1623, nde:NIDE0411, rey:O5Y_00635, brc:BCCGELA001_32535, azz:DEW08_13305, pmob:HG718_01310, rfs:C1I64_15250, ccoh:SAMEA4530647_0482, amy:ADJ76_06640, amy:ADJ76_02765, amy:ADJ76_04395, tco:Theco_2395, tos:Theos_0154, amy:ADJ76_04270, amy:ADJ76_04690, pvc:G3341_15655, amy:ADJ76_06045, soo:FBF35_05625